Organism: Acetohalobium arabaticum DSM 5501, genome GCF_000144695.1 (Clostridia); 11 of 11 orthologous groups of one pathway present.

- MurA, UDP-N-acetylglucosamine enolpyruvyl transferase (COG0766; EC 2.5.1.7): acear_RS04025 (WP_013277735.1, 421 aa), acear_RS11235 (WP_013279140.1, 421 aa)
  phosphoenolpyruvate + UDP-N-acetyl-alpha-D-glucosamine = UDP-N-acetyl-3-O-(1-carboxyvinyl)-alpha-D-glucosamine + phosphate
- MurB, UDP-N-acetylmuramate dehydrogenase (COG0812; 1.3.1.98): acear_RS04020 (WP_013277734.1, 301 aa)
  UDP-N-acetyl-alpha-D-muramate + NADP(+) = UDP-N-acetyl-3-O-(1-carboxyvinyl)-alpha-D-glucosamine + NADPH + H(+)
- MurC, UDP-N-acetylmuramate-alanine ligase (COG0773; EC 6.3.2.8): acear_RS04015 (WP_013277733.1, 469 aa)
  UDP-N-acetyl-alpha-D-muramate + L-alanine + ATP = UDP-N-acetyl-alpha-D-muramoyl-L-alanine + ADP + phosphate + H(+)
- MurD, UDP-N-acetylmuramoylalanine-D-glutamate ligase (COG0771; EC 6.3.2.9): acear_RS04000 (WP_013277730.1, 454 aa)
  UDP-N-acetyl-alpha-D-muramoyl-L-alanine + D-glutamate + ATP = UDP-N-acetyl-alpha-D-muramoyl-L-alanyl-D-glutamate + ADP + phosphate + H(+)
- MurE, UDP-N-acetylmuramyl tripeptide synthase (COG0769; EC 6.3.2.13): acear_RS03985 (WP_013277727.1, 496 aa), acear_RS05640 (WP_013278045.1, 468 aa)
  UDP-N-acetyl-alpha-D-muramoyl-L-alanyl-D-glutamate + meso-2,6-diaminopimelate + ATP = UDP-N-acetyl-alpha-D-muramoyl-L-alanyl-gamma-D-glutamyl-meso-2,6-diaminopimelate + ADP + phosphate + H(+)
- MurF, UDP-N-acetylmuramyl pentapeptide synthase (COG0770; EC 6.3.2.10): acear_RS03990 (WP_013277728.1, 465 aa)
  UDP-N-acetyl-alpha-D-muramoyl-L-alanyl-gamma-D-glutamyl-L-lysine + D-alanyl-D-alanine + ATP = UDP-N-acetyl-alpha-D-muramoyl-L-alanyl-gamma-D-glutamyl-L-lysyl-D-alanyl-D-alanine + ADP + phosphate + H(+)
- Rfe, UDP-N-acetylmuramyl pentapeptide phosphotransferase/UDP-N-acetylglucosamine-1-phosphate transferase (COG0472; EC 2.7.8.13): acear_RS03995 (WP_013277729.1, 320 aa), acear_RS11305 (WP_013279154.1, 348 aa)
  UDP-N-acetyl-alpha-D-muramoyl-L-alanyl-gamma-D-glutamyl-L-lysyl-D-alanyl-D-alanine + di-trans,octa-cis-undecaprenyl phosphate = Mur2Ac(oyl-L-Ala-gamma-D-Glu-L-Lys-D-Ala-D-Ala)-di-trans,octa-cis-undecaprenyl diphosphate + UMP
- MurG, UDP-N-acetylglucosamine:LPS N-acetylglucosamine transferase (COG0707; EC 2.4.1.227): acear_RS04010 (WP_013277732.1, 368 aa)
  Mur2Ac(oyl-L-Ala-gamma-D-Glu-L-Lys-D-Ala-D-Ala)-di-trans,octa-cis-undecaprenyl diphosphate + UDP-N-acetyl-alpha-D-glucosamine = beta-D-GlcNAc-(1->4)-Mur2Ac(oyl-L-Ala-gamma-D-Glu-L-Lys-D-Ala-D-Ala)-di-trans,octa-cis-undecaprenyl diphosphate + UDP + H(+)
- MurI, Glutamate racemase (COG0796; EC 5.1.1.3): acear_RS05225 (WP_013277966.1, 250 aa)
  L-glutamate = D-glutamate
- DdlA, D-alanine-D-alanine ligase (COG1181; EC 6.3.2.4): acear_RS04030 (WP_013277736.1, 311 aa)
  2 D-alanine + ATP = D-alanyl-D-alanine + ADP + phosphate + H(+)
- Alr, Alanine racemase (COG0787; EC 5.1.1.1): acear_RS07380 (WP_013278382.1, 375 aa)
  L-alanine = D-alanine

Pathway or system: Mureine biosynthesis.
